Thiamine diphosphate biosynthesis in [Clostridium] hylemonae DSM 15053

Class: Cofactor biosynthesis. Proteins placed by automatic annotation (unreviewed entries).

Sub-pathway: 4-methyl-5-(2-phosphoethyl)-thiazole from 5-(2-hydroxyethyl)-4-methylthiazole
Step 1 of 1: hydroxyethylthiazole kinase (EC 2.7.1.50). Genes: thiM (CLOHYLEM_06974, C0C4F8)
  5-(2-hydroxyethyl)-4-methylthiazole + ATP = 4-methyl-5-(2-phosphooxyethyl)-thiazole + ADP + H(+) [RHEA:24212]

Sub-pathway: thiamine phosphate from 4-amino-2-methyl-5-diphosphomethylpyrimidine and 4-methyl-5-(2-phosphoethyl)-thiazole
Step 1 of 1: thiamine phosphate synthase (EC 2.5.1.3). Genes: thiE (CLOHYLEM_06973, C0C4F7)
  2-(2-carboxy-4-methylthiazol-5-yl)ethyl phosphate + 4-amino-2-methyl-5-(diphosphooxymethyl)pyrimidine + 2 H(+) = thiamine phosphate + CO2 + diphosphate [RHEA:47848]
  2-[(2R,5Z)-2-carboxy-4-methylthiazol-5(2H)-ylidene]ethyl phosphate + 4-amino-2-methyl-5-(diphosphooxymethyl)pyrimidine + 2 H(+) = thiamine phosphate + CO2 + diphosphate [RHEA:47844]
  4-methyl-5-(2-phosphooxyethyl)-thiazole + 4-amino-2-methyl-5-(diphosphooxymethyl)pyrimidine + H(+) = thiamine phosphate + diphosphate [RHEA:22328]

Not placed at a step:
Member: tRNA uracil 4-sulfurtransferase (EC 2.8.1.4). Genes: thiI (CLOHYLEM_04812, C0BYC3)
  [ThiI sulfur-carrier protein]-S-sulfanyl-L-cysteine + a uridine in tRNA + 2 reduced [2Fe-2S]-[ferredoxin] + ATP + H(+) = [ThiI sulfur-carrier protein]-L-cysteine + a 4-thiouridine in tRNA + 2 oxidized [2Fe-2S]-[ferredoxin] + AMP + diphosphate [RHEA:24176]
  [ThiS sulfur-carrier protein]-C-terminal Gly-Gly-AMP + S-sulfanyl-L-cysteinyl-[cysteine desulfurase] + AH2 = [ThiS sulfur-carrier protein]-C-terminal-Gly-aminoethanethioate + L-cysteinyl-[cysteine desulfurase] + A + AMP + 2 H(+) [RHEA:43340]
Member: thiazole synthase (EC 2.8.1.10). Genes: thiG (CLOHYLEM_07052, C0C4N6)
  [ThiS sulfur-carrier protein]-C-terminal-Gly-aminoethanethioate + 2-iminoacetate + 1-deoxy-D-xylulose 5-phosphate = [ThiS sulfur-carrier protein]-C-terminal Gly-Gly + 2-[(2R,5Z)-2-carboxy-4-methylthiazol-5(2H)-ylidene]ethyl phosphate + 2 H2O + H(+) [RHEA:26297]
